MapMan bin: Protein biosynthesis > translation initiation > Pre-Initiation Complex (PIC) module > eIF2 Met-tRNA binding factor activity > eIF2-regulatory factor (eIF5C)
Species: Lolium perenne
Database: MapMan bin assignment (PLAZA 5.0)
Identifier: 17.4.1.2.4
Parent bin: Protein biosynthesis > translation initiation > Pre-Initiation Complex (PIC) module > eIF2 Met-tRNA binding factor activity

Genes assigned to this bin (1):
- V3.Lp_chr4_0G15686
